O-Antigen nucleotide sugar biosynthesis - Serratia entomophila
KEGG pathway senp00541
Organism: Serratia entomophila (Prokaryotes > Bacteria > Enterobacteria > Serratia)
Genes are placed on KEGG's reference pathway by orthology. The organism may not use every step.
Only part of this genome's gene assignments is listed here.
Class: Metabolism > Glycan biosynthesis and metabolism

[Und-P-alpha-L-Ara4N biosynthesis, UDP-Glc => UDP-L-Ara4FN => Und-P-alpha-L-Ara4N (module M00761, complete in this genome)]
1. UDP-glucose => UDP-glucuronate. UDP-glucose + H2O + 2 NAD+ <=> UDP-glucuronate + 2 NADH + 2 H+ (R00286, EC 1.1.1.22). Catalysed by UDPglucose 6-dehydrogenase: KHA73_13360.
2. UDP-glucuronate => UDP-L-Ara4O. UDP-glucuronate + NAD+ <=> UDP-L-Ara4O + CO2 + NADH + H+ (R07658, EC 1.1.1.305). Catalysed by UDP-4-amino-4-deoxy-L-arabinose formyltransferase / UDP-glucuronic acid dehydrogenase (UDP-4-keto-hexauronic acid decarboxylating): arnA (KHA73_10950).
3. UDP-L-Ara4O => UDP-L-Ara4N. UDP-L-Ara4O + L-Glutamate <=> UDP-L-Ara4N + 2-Oxoglutarate (R07659, EC 2.6.1.87). Catalysed by UDP-4-amino-4-deoxy-L-arabinose-oxoglutarate aminotransferase: arnB (KHA73_10940).
4. UDP-L-Ara4N => UDP-L-Ara4FN. 10-Formyltetrahydrofolate + UDP-L-Ara4N <=> Tetrahydrofolate + UDP-L-Ara4FN (R07660, EC 2.1.2.13). Catalysed by UDP-4-amino-4-deoxy-L-arabinose formyltransferase / UDP-glucuronic acid dehydrogenase (UDP-4-keto-hexauronic acid decarboxylating): arnA.
5. UDP-L-Ara4FN => Undecaprenyl phosphate alpha-L-Ara4FN. UDP-L-Ara4FN + di-trans,poly-cis-Undecaprenyl phosphate <=> Undecaprenyl phosphate alpha-L-Ara4FN + UDP (R07661, EC 2.4.2.53). Catalysed by undecaprenyl-phosphate 4-deoxy-4-formamido-L-arabinose transferase: arnC (KHA73_10945).
6. Undecaprenyl phosphate alpha-L-Ara4FN => Undecaprenyl phosphate alpha-L-Ara4N. Undecaprenyl phosphate alpha-L-Ara4FN + H2O <=> Undecaprenyl phosphate alpha-L-Ara4N + Formate (R07662, EC 3.5.1.-). Catalysed by undecaprenyl phosphate-alpha-L-ara4FN deformylase: KHA73_10955.

[ADP-LDmanHep biosynthesis, sedoheptulose-7P => ADP-LDmanHep (module M00064, complete in this genome)]
1. Sedoheptulose 7-phosphate <=> D-glycero-beta-D-manno-Heptose 7-phosphate (R05645, EC 5.3.1.28). Catalysed by D-sedoheptulose 7-phosphate isomerase: lpcA (KHA73_04240).
2. D-glycero-beta-D-manno-Heptose 7-phosphate => D-glycero-beta-D-manno-Heptose 1,7-bisphosphate. ATP + D-glycero-beta-D-manno-Heptose 7-phosphate <=> ADP + D-glycero-beta-D-manno-Heptose 1,7-bisphosphate (R05646, EC 2.7.1.167). Catalysed by D-beta-D-heptose 7-phosphate kinase / D-beta-D-heptose 1-phosphate adenosyltransferase: hldE (KHA73_20700).
3. D-glycero-beta-D-manno-Heptose 1,7-bisphosphate => D-glycero-beta-D-manno-Heptose 1-phosphate. D-glycero-beta-D-manno-Heptose 1,7-bisphosphate + H2O <=> D-glycero-beta-D-manno-Heptose 1-phosphate + Orthophosphate (R05647, EC 3.1.3.82). Catalysed by D-glycero-D-manno-heptose 1,7-bisphosphate phosphatase: gmhB (KHA73_18850).
4. D-glycero-beta-D-manno-Heptose 1-phosphate => ADP-D-glycero-beta-D-manno-heptose. ATP + D-glycero-beta-D-manno-Heptose 1-phosphate <=> Diphosphate + ADP-D-glycero-beta-D-manno-heptose (R05644, EC 2.7.7.70). Catalysed by D-beta-D-heptose 7-phosphate kinase / D-beta-D-heptose 1-phosphate adenosyltransferase: hldE.
5. ADP-D-glycero-beta-D-manno-heptose <=> ADP-L-glycero-beta-D-manno-heptose (R05176, EC 5.1.3.20). Catalysed by ADP-L-glycero-D-manno-heptose 6-epimerase: rfaD (KHA73_23575).

[CMP-KDO biosynthesis, ribulose-5P => CMP-KDO (module M00063, complete in this genome)]
1. D-Ribulose 5-phosphate <=> D-Arabinose 5-phosphate. D-Arabinose 5-phosphate <=> D-Ribulose 5-phosphate (R01530, EC 5.3.1.13). Catalysed by arabinose-5-phosphate isomerase: kdsD (KHA73_21095).
2. D-Arabinose 5-phosphate => 3-Deoxy-D-manno-octulosonate 8-phosphate. 3-Deoxy-D-manno-octulosonate 8-phosphate + Orthophosphate <=> Phosphoenolpyruvate + D-Arabinose 5-phosphate + H2O (R03254, EC 2.5.1.55). Catalysed by 2-dehydro-3-deoxyphosphooctonate aldolase (KDO 8-P synthase): kdsA (KHA73_10165).
3. 3-Deoxy-D-manno-octulosonate 8-phosphate => 3-Deoxy-D-manno-octulosonate. 3-Deoxy-D-manno-octulosonate 8-phosphate + H2O <=> 3-Deoxy-D-manno-octulosonate + Orthophosphate (R03350, EC 3.1.3.45). Catalysed by 3-deoxy-D-manno-octulosonate 8-phosphate phosphatase (KDO 8-P phosphatase): kdsC (KHA73_21100).
4. 3-Deoxy-D-manno-octulosonate => CMP-3-deoxy-D-manno-octulosonate. CTP + 3-Deoxy-D-manno-octulosonate <=> Diphosphate + CMP-3-deoxy-D-manno-octulosonate (R03351, EC 2.7.7.38). Catalysed by 3-deoxy-manno-octulosonate cytidylyltransferase (CMP-KDO synthetase): kdsB (KHA73_08755).

[dTDP-L-Rha biosynthesis, Glc-1P => dTDP-L-Rha (module M00793, complete in this genome)]
1. D-Glucose 1-phosphate => dTDP-glucose. dTTP + D-Glucose 1-phosphate <=> Diphosphate + dTDP-glucose (R02328, EC 2.7.7.24). Catalysed by glucose-1-phosphate thymidylyltransferase: rfbA (KHA73_08185).
2. dTDP-glucose => dTDP-4-oxo-6-deoxy-D-glucose. dTDP-glucose <=> dTDP-4-oxo-6-deoxy-D-glucose + H2O (R06513, EC 4.2.1.46). Catalysed by dTDP-glucose 4,6-dehydratase: rffG (KHA73_08180).
3. dTDP-4-oxo-6-deoxy-D-glucose <=> dTDP-4-dehydro-beta-L-rhamnose (R06514, EC 5.1.3.13). Catalysed by dTDP-4-dehydrorhamnose 3,5-epimerase: rfbC (KHA73_08190).
4. dTDP-4-dehydro-beta-L-rhamnose => dTDP-L-rhamnose. dTDP-L-rhamnose + NADP+ <=> dTDP-4-dehydro-beta-L-rhamnose + NADPH + H+ (R02777, EC 1.1.1.133). Catalysed by dTDP-4-dehydrorhamnose reductase: rfbD (KHA73_08195).

[dTDP-D-Fuc4NAc biosynthesis, Glc-1P => dTDP-D-Fuc4NAc (module M01025, complete in this genome)]
1. D-Glucose 1-phosphate => dTDP-glucose. Reaction R02328 (rfbA), as in step 1 of module M00793.
2. dTDP-glucose => dTDP-4-oxo-6-deoxy-D-glucose. Reaction R06513 (rffG), as in step 2 of module M00793.
3. dTDP-4-oxo-6-deoxy-D-glucose => dTDP-4-amino-4,6-dideoxy-D-galactose. dTDP-4-amino-4,6-dideoxy-D-galactose + 2-Oxoglutarate <=> dTDP-4-oxo-6-deoxy-D-glucose + L-Glutamate (R04438, EC 2.6.1.59). Catalysed by dTDP-4-amino-4,6-dideoxygalactose transaminase: rffA (KHA73_22500).
4. dTDP-4-amino-4,6-dideoxy-D-galactose => dTDP-4-acetamido-4,6-dideoxy-alpha-D-galactose. Acetyl-CoA + dTDP-4-amino-4,6-dideoxy-D-galactose <=> CoA + dTDP-4-acetamido-4,6-dideoxy-alpha-D-galactose (R10142, EC 2.3.1.210). Catalysed by dTDP-4-amino-4,6-dideoxy-D-galactose acyltransferase: rffC (KHA73_22505).

[UDP-ManNAcA biosynthesis, UDP-GlcNAc => UDP-ManNAcA (module M01014, complete in this genome)]
1. UDP-N-acetyl-alpha-D-glucosamine <=> UDP-N-acetyl-D-mannosamine (R00420, EC 5.1.3.14). Catalysed by UDP-N-acetylglucosamine 2-epimerase (non-hydrolysing): wecB (KHA73_22515).
2. UDP-N-acetyl-D-mannosamine => UDP-N-acetyl-D-mannosaminouronate. UDP-N-acetyl-D-mannosamine + 2 NAD+ + H2O <=> UDP-N-acetyl-D-mannosaminouronate + 2 NADH + 2 H+ (R03317, EC 1.1.1.336). Catalysed by UDP-N-acetyl-D-mannosaminuronic acid dehydrogenase: wecC (KHA73_22510).

[GDP-DDmanHep biosynthesis, sedoheptulose-7P => GDP-DDmanHep (module M01028, partly present)]
1. Sedoheptulose 7-phosphate <=> D-glycero-alpha-D-manno-Heptose 7-phosphate (R09769, EC 5.3.1.28). Catalysed by D-sedoheptulose 7-phosphate isomerase: lpcA.
2. D-glycero-alpha-D-manno-Heptose 7-phosphate => D-glycero-alpha-D-manno-Heptose 1,7-bisphosphate. Reaction R09770.
3. D-glycero-alpha-D-manno-Heptose 1,7-bisphosphate => D-glycero-alpha-D-manno-Heptose 1-phosphate. D-glycero-alpha-D-manno-Heptose 1,7-bisphosphate + H2O <=> D-glycero-alpha-D-manno-Heptose 1-phosphate + Orthophosphate (R09771, EC 3.1.3.83). Catalysed by D-glycero-D-manno-heptose 1,7-bisphosphate phosphatase: gmhB.
4. D-glycero-alpha-D-manno-Heptose 1-phosphate => GDP-D-glycero-alpha-D-manno-heptose. Reaction R09772.

[Further reactions]
- D-Glucose 1-phosphate <=> UDP-glucose. UTP + D-Glucose 1-phosphate <=> Diphosphate + UDP-glucose (R00289, EC 2.7.7.9). Catalysed by UTP--glucose-1-phosphate uridylyltransferase: galU (KHA73_08065), KHA73_08070, galU (KHA73_13365).
- N-Acetyl-alpha-D-glucosamine 1-phosphate => UDP-N-acetyl-alpha-D-glucosamine. UTP + N-Acetyl-alpha-D-glucosamine 1-phosphate <=> Diphosphate + UDP-N-acetyl-alpha-D-glucosamine (R00416, EC 2.7.7.23). Catalysed by bifunctional UDP-N-acetylglucosamine pyrophosphorylase / glucosamine-1-phosphate N-acetyltransferase: glmU (KHA73_23145).

[Modules complete in this genome]
- CMP-KDO biosynthesis, ribulose-5P => CMP-KDO (M00063)
- ADP-LDmanHep biosynthesis, sedoheptulose-7P => ADP-LDmanHep (M00064)
- Und-P-alpha-L-Ara4N biosynthesis, UDP-Glc => UDP-L-Ara4FN => Und-P-alpha-L-Ara4N (M00761)
- dTDP-L-Rha biosynthesis, Glc-1P => dTDP-L-Rha (M00793)
- UDP-ManNAcA biosynthesis, UDP-GlcNAc => UDP-ManNAcA (M01014)
- dTDP-D-Fuc4NAc biosynthesis, Glc-1P => dTDP-D-Fuc4NAc (M01025)
